Pyrimidine salvage in Proteiniphilum saccharofermentans M36

Genome GCF_900095135.1 (Bacteroidota); 8 of 11 orthologous groups present.

- Cdd, Cytidine deaminase (COG0295; EC 3.5.4.5): PSM36_RS03450 (WP_076928876.1, 159 aa)
- Upp, Uracil phosphoribosyltransferase (COG0035; EC 2.4.2.9): PSM36_RS16625 (WP_076931863.1, 219 aa)
- Udk, Uridine kinase (COG0572; EC 2.7.1.48): PSM36_RS11135 (WP_076932209.1, 555 aa)
- NrdB, Ribonucleotide reductase beta subunit (COG0208; EC 1.17.4.1): PSM36_RS08940 (WP_076930615.1, 331 aa)
- NrdA, Ribonucleotide reductase alpha subunit (COG0209; EC 1.17.4.1): PSM36_RS08945 (WP_076930616.1, 696 aa), PSM36_RS11605 (WP_076932222.1, 845 aa)
- Tdk, Thymidine kinase (COG1435; EC 2.7.1.21): PSM36_RS14610 (WP_076931549.1, 193 aa)
- Udp, Uridine phosphorylase (COG2820; EC 2.4.2.3): PSM36_RS12570 (WP_076931198.1, 288 aa)
- URH1, Pyrimidine-specific ribonucleoside hydrolase (COG1957; EC 3.2.2.8): PSM36_RS11270 (WP_076930977.1, 347 aa), PSM36_RS11300 (WP_026327463.1, 396 aa), PSM36_RS11305 (WP_076930979.1, 347 aa)
Not found in this genome: SsnA (COG0402), PyrR (COG2065), DeoA (COG0213)
